UMP biosynthesis via salvage pathway in Zingiber officinale

Class: Pyrimidine metabolism. Proteins placed by automatic annotation (unreviewed entries).

Sub-pathway: UMP from uridine
Step 1 of 1: uridine/cytidine kinase (EC 2.7.1.48). Genes: ZIOFF_015638 (A0A8J5HJ35), ZIOFF_012360 (A0A8J5HS77), ZIOFF_002641 (A0A8J5HX71), ZIOFF_016302 (A0A8J5LV47)
  uridine + ATP = UMP + ADP + H(+) [RHEA:16825]
  cytidine + ATP = CMP + ADP + H(+) [RHEA:24674]

Not placed at a step:
Other members. Genes: ZIOFF_061979 (A0A8J5F0D9), ZIOFF_044497 (A0A8J5G184), ZIOFF_011747 (A0A8J5HJN7), ZIOFF_012363 (A0A8J5HPZ8), ZIOFF_009682 (A0A8J5I334), ZIOFF_040394 (A0A8J5L4H2)
